MapMan bin: Solute transport > carrier-mediated transport > BART superfamily > BASS family
Species: Arabidopsis thaliana
Database: MapMan bin assignment (MapMan store resource 532)
Identifier: 24.2.5.1
Parent bin: Solute transport > carrier-mediated transport > BART superfamily
Child terms with annotated genes: Solute transport > carrier-mediated transport > BART superfamily > BASS family > 2-keto acid transporter (BAT) (5); Solute transport > carrier-mediated transport > BART superfamily > BASS family > small solute transporter (BASS) (1)

Solute transport > carrier-mediated transport > BART superfamily > BASS family > 2-keto acid transporter (BAT) (5):
AT1G78560, AT3G25410, AT4G22840, BASS2, BAT5

Solute transport > carrier-mediated transport > BART superfamily > BASS family > small solute transporter (BASS) (1):
AT3G56160
